Mycolic acid biosynthesis in Lentzea flaviverrucosa

Class: Lipid metabolism. Proteins placed by automatic annotation (unreviewed entries).

Member: enoyl-[acyl-carrier-protein] reductase (NADH) (EC 1.3.1.9). Genes: SAMN05216195_11440 (A0A1H9XAM8)
  a 2,3-saturated acyl-[ACP] + NAD(+) = a (2E)-enoyl-[ACP] + NADH + H(+) [RHEA:10240]
